# Styrene degradation - Burkholderia pyrrocinia
KEGG pathway bpyr00643
Organism: Burkholderia pyrrocinia (Prokaryotes > Bacteria > Betaproteobacteria > Burkholderia)
Derived from the reference map by orthology, which does not show that the pathway is active here.
Class: Metabolism > Xenobiotics biodegradation and metabolism

Reactions:
* Homogentisate => 4-Maleylacetoacetate. Homogentisate + Oxygen <=> 4-Maleylacetoacetate (R02519, EC 1.13.11.5). Catalysed by homogentisate 1,2-dioxygenase: ABD05_09720.
* 4-Maleylacetoacetate <=> 4-Fumarylacetoacetate (R03181, EC 5.2.1.2). Catalysed by maleylacetoacetate isomerase: ABD05_04090.
* 4-Fumarylacetoacetate => Fumarate + Acetoacetate. Acetoacetate + Fumarate <=> 4-Fumarylacetoacetate + H2O (R01364, EC 3.7.1.2). Catalysed by fumarylacetoacetase: ABD05_09725; fumarylacetoacetate (FAA) hydrolase: ABD05_04605.
* Acrylamide => Acrylic acid. Acrylic acid + Ammonia <=> Acrylamide + H2O (R05551, EC 3.5.1.4). Catalysed by amidase: ABD05_06995, ABD05_18665, ABD05_19080, ABD05_19145, ABD05_24940, ABD05_26495, ABD05_34300.
* 3-Vinylcatechol => 2-Hydroxy-6-oxoocta-2,4,7-trienoate. 3-Vinylcatechol + Oxygen <=> 2-Hydroxy-6-oxoocta-2,4,7-trienoate (R05404, EC 1.13.11.2). Catalysed by catechol 2,3-dioxygenase: ABD05_33435.
* Phenylacetaldehyde => Phenylacetic acid. Phenylacetaldehyde + NAD+ + H2O <=> Phenylacetic acid + NADH + H+ (R02536, EC 1.2.1.39). Catalysed by phenylacetaldehyde dehydrogenase: ABD05_25845, ABD05_33380.
* 2-Phenylacetamide => Phenylacetic acid. 2-Phenylacetamide + H2O <=> Phenylacetic acid + Ammonia (R02540, EC 3.5.1.4). Catalysed by amidase: ABD05_06995, ABD05_18665, ABD05_19080, ABD05_19145, ABD05_24940, ABD05_26495, ABD05_34300.
* Phenylacetonitrile => Phenylacetic acid. Phenylacetonitrile + 2 H2O <=> Phenylacetic acid + Ammonia (R07855, EC 3.5.5.1). Catalysed by nitrilase: ABD05_09095.

Other genes on the map:
* ABD05_27695: ketoacid CoA transferase [K28229; EC 4.1.-.-]
